Organism: Nocardia tenerifensis. Proteins placed by automatic annotation (unreviewed entries).

Member: UDP-glucose 4-epimerase (EC 5.1.3.2). Genes: DFR70_12746 (A0A318K0Y3), DFR70_1244 (A0A318K1L9)
  UDP-alpha-D-glucose = UDP-alpha-D-galactose [RHEA:22168]

Pathway: galactose metabolism (carbohydrate metabolism) in Nocardia tenerifensis.
